Galactosylcyclitol biosynthesis

Organism: Oryza barthii
Source: Plant Reactome R-OBA-1119341; GO: carbohydrate derivative biosynthetic process (GO:1901137)

Inferred computationally, by protein orthology, from the curated rice pathway; names of forms and residue numbers follow that pathway's proteins.

Part of: Secondary metabolism

Steps (the source gives no order):

(1) D-ononitol+galactinol->D-galactosylononitol+myo-inositol
Reaction: D-ononitol + galactinol => D-galactosylononitol + myo-inositol
Compartment: cytosol
Where:
  galactinol = alpha-D-galactosyl-(1->3)-1D-myo-inositol

(2) D-pinitol+galactinol->galactopinitol A+myo-inositol
Reaction: D-pinitol + galactinol => galactopinitol A + myo-inositol
Compartment: cytosol
Enzyme or catalyst: galactosyltransferase family, hexosyltransferase activity (EC 2.4.1)
Where:
  galactosyltransferase family = any of OBART06G05000, OBART02G21040, OBART12G18730, OBART09G12460, OBART08G01960

Genes (5): OBART02G21040, OBART06G05000, OBART08G01960, OBART09G12460, OBART12G18730